Peptidoglycan biosynthesis in Paracoccus haeundaensis

Class: Cell wall biogenesis. Proteins placed by automatic annotation (unreviewed entries).

Member: D-alanine--D-alanine ligase (EC 6.3.2.4). Genes: ddl (FHD67_02325, A0A5C4RAA0)
  2 D-alanine + ATP = D-alanyl-D-alanine + ADP + phosphate + H(+) [RHEA:11224]
Member: UDP-N-acetylmuramate dehydrogenase (EC 1.3.1.98). Genes: murB (FHD67_02320, A0A5C4RAC8)
  UDP-N-acetyl-alpha-D-muramate + NADP(+) = UDP-N-acetyl-3-O-(1-carboxyvinyl)-alpha-D-glucosamine + NADPH + H(+) [RHEA:12248]
Member: glutamate racemase (EC 5.1.1.3). Genes: murI (FHD67_13895, A0A5C4R4P3)
  L-glutamate = D-glutamate [RHEA:12813]
Member: UDP-N-acetylmuramoyl-L-alanine--D-glutamate ligase (EC 6.3.2.9). Genes: murD (FHD67_11250, A0A5C4R5V3)
  UDP-N-acetyl-alpha-D-muramoyl-L-alanine + D-glutamate + ATP = UDP-N-acetyl-alpha-D-muramoyl-L-alanyl-D-glutamate + ADP + phosphate + H(+) [RHEA:16429]
Member: UDP-N-acetylglucosamine 1-carboxyvinyltransferase (EC 2.5.1.7). Genes: murA (FHD67_00115, A0A5C4RB68)
  phosphoenolpyruvate + UDP-N-acetyl-alpha-D-glucosamine = UDP-N-acetyl-3-O-(1-carboxyvinyl)-alpha-D-glucosamine + phosphate [RHEA:18681]
Member: UDP-N-acetylmuramate--L-alanine ligase (EC 6.3.2.8). Genes: murC (FHD67_02305, A0A5C4RAF7)
  UDP-N-acetyl-alpha-D-muramate + L-alanine + ATP = UDP-N-acetyl-alpha-D-muramoyl-L-alanine + ADP + phosphate + H(+) [RHEA:23372]
Member: UDP-N-acetylmuramoyl-L-alanyl-D-glutamate--2,6-diaminopimelate ligase (EC 6.3.2.13). Genes: murE (FHD67_11265, A0A5C4R5B0)
  UDP-N-acetyl-alpha-D-muramoyl-L-alanyl-D-glutamate + meso-2,6-diaminopimelate + ATP = UDP-N-acetyl-alpha-D-muramoyl-L-alanyl-gamma-D-glutamyl-meso-2,6-diaminopimelate + ADP + phosphate + H(+) [RHEA:23676]
Member: peptidoglycan glycosyltransferase (EC 2.4.99.28). Genes: FHD67_17835 (A0A5C4R1R6), rodA (FHD67_14505, A0A5C4R3N1), mtgA (FHD67_13290, A0A5C4R4R9), FHD67_00555 (A0A5C4RC22)
  [GlcNAc-(1->4)-Mur2Ac(oyl-L-Ala-gamma-D-Glu-L-Lys-D-Ala-D-Ala)](n)-di-trans,octa-cis-undecaprenyl diphosphate + beta-D-GlcNAc-(1->4)-Mur2Ac(oyl-L-Ala-gamma-D-Glu-L-Lys-D-Ala-D-Ala)-di-trans,octa-cis-undecaprenyl diphosphate = [GlcNAc-(1->4)-Mur2Ac(oyl-L-Ala-gamma-D-Glu-L-Lys-D-Ala-D-Ala)](n+1)-di-trans,octa-cis-undecaprenyl diphosphate + di-trans,octa-cis-undecaprenyl diphosphate + H(+) [RHEA:23708]
Member: UDP-N-acetylmuramoyl-tripeptide--D-alanyl-D-alanine ligase (EC 6.3.2.10). Genes: murF (FHD67_11260, A0A5C4R586)
  D-alanyl-D-alanine + UDP-N-acetyl-alpha-D-muramoyl-L-alanyl-gamma-D-glutamyl-meso-2,6-diaminopimelate + ATP = UDP-N-acetyl-alpha-D-muramoyl-L-alanyl-gamma-D-glutamyl-meso-2,6-diaminopimeloyl-D-alanyl-D-alanine + ADP + phosphate + H(+) [RHEA:28374]
Member: phospho-N-acetylmuramoyl-pentapeptide-transferase (EC 2.7.8.13). Genes: mraY (FHD67_11255, A0A5C4R5B4)
  UDP-N-acetyl-alpha-D-muramoyl-L-alanyl-gamma-D-glutamyl-meso-2,6-diaminopimeloyl-D-alanyl-D-alanine + di-trans,octa-cis-undecaprenyl phosphate = di-trans,octa-cis-undecaprenyl diphospho-N-acetyl-alpha-D-muramoyl-L-alanyl-D-glutamyl-meso-2,6-diaminopimeloyl-D-alanyl-D-alanine + UMP [RHEA:28386]
Member: undecaprenyldiphospho-muramoylpentapeptide beta-N-acetylglucosaminyltransferase (EC 2.4.1.227). Genes: murG (FHD67_02300, A0A5C4RB47)
  di-trans,octa-cis-undecaprenyl diphospho-N-acetyl-alpha-D-muramoyl-L-alanyl-D-glutamyl-meso-2,6-diaminopimeloyl-D-alanyl-D-alanine + UDP-N-acetyl-alpha-D-glucosamine = di-trans,octa-cis-undecaprenyl diphospho-[N-acetyl-alpha-D-glucosaminyl-(1->4)]-N-acetyl-alpha-D-muramoyl-L-alanyl-D-glutamyl-meso-2,6-diaminopimeloyl-D-alanyl-D-alanine + UDP + H(+) [RHEA:31227]
Other members. Genes: FHD67_18945 (A0A5C4R1F1), FHD67_18755 (A0A5C4R1S8), FHD67_16065 (A0A5C4R2M6), FHD67_17140 (A0A5C4R2V0), FHD67_15890 (A0A5C4R2W4), FHD67_10915 (A0A5C4R5Q3), FHD67_05940 (A0A5C4R855), murJ (FHD67_02060, A0A5C4RA92), FHD67_02955 (A0A5C4RAA5), FHD67_03220 (A0A5C4RAF5), FHD67_01595 (A0A5C4RB20)
